Inositol phosphate metabolism - Bartonella vinsonii subsp. berkhoffii
KEGG pathway bvn00562
Organism: Bartonella vinsonii subsp. berkhoffii (Prokaryotes > Bacteria > Alphaproteobacteria > Bartonella)
Derived from the reference map by orthology, which does not show that the pathway is active here.
Class: Metabolism > Carbohydrate metabolism

Reactions
  1D-myo-Inositol 3-phosphate => myo-Inositol. 1D-myo-Inositol 3-phosphate + H2O <=> myo-Inositol + Orthophosphate (R01187, EC 3.1.3.25). Catalysed by myo-inositol-1(or 4)-monophosphatase: BVwin_02510, suhB (BVwin_13550).
  Inositol 1-phosphate => myo-Inositol. Inositol 1-phosphate + H2O <=> myo-Inositol + Orthophosphate (R01185, EC 3.1.3.25). Catalysed by myo-inositol-1(or 4)-monophosphatase: BVwin_02510, suhB.
  Glycerone phosphate => D-Glyceraldehyde 3-phosphate. D-Glyceraldehyde 3-phosphate <=> Glycerone phosphate (R01015, EC 5.3.1.1). Catalysed by triosephosphate isomerase (TIM): tpiA (BVwin_05060).
  myo-Inositol 4-phosphate => myo-Inositol. myo-Inositol 4-phosphate + H2O <=> myo-Inositol + Orthophosphate (R01186, EC 3.1.3.25). Catalysed by myo-inositol-1(or 4)-monophosphatase: BVwin_02510, suhB.
